A KEGG organism pathway
Organism: Candidatus Nitrosoglobus terrae (Prokaryotes > Bacteria > other Gammaproteobacteria > Nitrosoglobus)
Derived from the reference map by orthology, which does not show that the pathway is active here.

Reaction sequence 1
1. UDP => dUDP. dUDP + Thioredoxin disulfide + H2O <=> Thioredoxin + UDP (R02018, EC 1.17.4.1). Catalysed by ribonucleoside-diphosphate reductase alpha chain: TAO_1537; ribonucleoside-diphosphate reductase beta chain: TAO_1538.
2. dUDP <=> dUTP. ATP + dUDP <=> ADP + dUTP (R02331, EC 2.7.4.6). Catalysed by nucleoside-diphosphate kinase: TAO_1413.
3. dUTP => dUMP. dUTP + H2O <=> dUMP + Diphosphate (R02100, EC 3.6.1.23). Catalysed by dUTP diphosphatase: TAO_0065.
4. dUMP => dTMP. dUMP + 5,10-Methylenetetrahydrofolate <=> Dihydrofolate + dTMP (R02101, EC 2.1.1.45). Catalysed by thymidylate synthase: TAO_1782.
5. dTMP => dTDP. ATP + dTMP <=> ADP + dTDP (R02094, EC 2.7.4.9). Catalysed by dTMP kinase: TAO_1040.
6. dTDP <=> dTTP. ATP + dTDP <=> ADP + dTTP (R02093, EC 2.7.4.6). Catalysed by nucleoside-diphosphate kinase: TAO_1413.

Reaction sequence 2
1. UMP <=> UDP. ATP + UMP <=> ADP + UDP (R00158, EC 2.7.4.22). Catalysed by uridylate kinase: TAO_0713.
2. UDP <=> UTP. ATP + UDP <=> ADP + UTP (R00156, EC 2.7.4.6). Catalysed by nucleoside-diphosphate kinase: TAO_1413.
3. UTP => CTP. ATP + UTP + Ammonia <=> ADP + Orthophosphate + CTP (R00571, EC 6.3.4.2). Catalysed by CTP synthase: TAO_0915. Alternatively: ATP + UTP + L-Glutamine + H2O <=> ADP + Orthophosphate + CTP + L-Glutamate (R00573, EC 6.3.4.2). Catalysed by CTP synthase: TAO_0915.
4. CTP <=> CDP. ATP + CDP <=> ADP + CTP (R00570, EC 2.7.4.6). Catalysed by nucleoside-diphosphate kinase: TAO_1413.

Reaction sequence 3
1. ADP => dADP. dADP + Thioredoxin disulfide + H2O <=> Thioredoxin + ADP (R02017, EC 1.17.4.1). Catalysed by ribonucleoside-diphosphate reductase alpha chain: TAO_1537; ribonucleoside-diphosphate reductase beta chain: TAO_1538.
2. dADP => dATP. ATP + dADP <=> ADP + dATP (R01137, EC 2.7.4.6). Catalysed by nucleoside-diphosphate kinase: TAO_1413.
3. New starting compound: GDP => dGDP. dGDP + Thioredoxin disulfide + H2O <=> GDP + Thioredoxin (R02019, EC 1.17.4.1). Catalysed by ribonucleoside-diphosphate reductase alpha chain: TAO_1537; ribonucleoside-diphosphate reductase beta chain: TAO_1538.
4. dGDP => dGTP. ATP + dGDP <=> ADP + dGTP (R01857, EC 2.7.4.6). Catalysed by nucleoside-diphosphate kinase: TAO_1413.
5. New starting compound: CDP => dCDP. dCDP + Thioredoxin disulfide + H2O <=> Thioredoxin + CDP (R02024, EC 1.17.4.1). Catalysed by ribonucleoside-diphosphate reductase alpha chain: TAO_1537; ribonucleoside-diphosphate reductase beta chain: TAO_1538.
6. dCDP <=> dCTP. ATP + dCDP <=> ADP + dCTP (R02326, EC 2.7.4.6). Catalysed by nucleoside-diphosphate kinase: TAO_1413.
7. New starting compound: UDP => dUDP. Reaction R02018 (TAO_1537, TAO_1538), as in step 1 of reaction sequence 1.
8. dUDP <=> dUTP. Reaction R02331 (TAO_1413), as in step 2 of reaction sequence 1.

Reaction sequence 4
1. L-Glutamine => Carbamoyl phosphate. 2 ATP + L-Glutamine + HCO3- + H2O <=> 2 ADP + Orthophosphate + L-Glutamate + Carbamoyl phosphate (R00575, EC 6.3.5.5). Catalysed by carbamoyl-phosphate synthase large subunit: TAO_0399; carbamoyl-phosphate synthase small subunit: TAO_0398.
2. Carbamoyl phosphate => N-Carbamoyl-L-aspartate. Carbamoyl phosphate + L-Aspartate <=> Orthophosphate + N-Carbamoyl-L-aspartate (R01397, EC 2.1.3.2). Catalysed by aspartate carbamoyltransferase catalytic subunit: TAO_0143.
3. N-Carbamoyl-L-aspartate <=> (S)-Dihydroorotate. (S)-Dihydroorotate + H2O <=> N-Carbamoyl-L-aspartate (R01993, EC 3.5.2.3). Catalysed by dihydroorotase: TAO_0142, TAO_1531.
4. (S)-Dihydroorotate <=> Orotate. (S)-Dihydroorotate + NAD+ <=> Orotate + H+ + NADH (R01869, EC 1.3.1.14). Catalysed by dihydroorotate dehydrogenase electron transfer subunit: TAO_0141; dihydroorotate dehydrogenase (NAD+) catalytic subunit: TAO_0376.
5. Orotate + 5-Phospho-alpha-D-ribose 1-diphosphate <=> Orotidine 5'-phosphate. Orotidine 5'-phosphate + Diphosphate <=> Orotate + 5-Phospho-alpha-D-ribose 1-diphosphate (R01870, EC 2.4.2.10). Catalysed by orotate phosphoribosyltransferase: TAO_0069.
6. Orotidine 5'-phosphate => UMP. Orotidine 5'-phosphate <=> UMP + CO2 (R00965, EC 4.1.1.23). Catalysed by orotidine-5'-phosphate decarboxylase: TAO_0632.

Further reactions
Uracil => UMP. UMP + Diphosphate <=> Uracil + 5-Phospho-alpha-D-ribose 1-diphosphate (R00966, EC 2.4.2.9). Catalysed by pyrimidine operon attenuation protein / uracil phosphoribosyltransferase: TAO_0144.
UMP => Uridine. UMP + H2O <=> Uridine + Orthophosphate (R00963, EC 3.1.3.5). Catalysed by 5'-nucleotidase: TAO_1295; 5'/3'-nucleotidase: TAO_0696.
dUMP => dUDP. ATP + dUMP <=> ADP + dUDP (R02098, EC 2.7.4.9). Catalysed by dTMP kinase: TAO_1040.
dUMP => Deoxyuridine. dUMP + H2O <=> Deoxyuridine + Orthophosphate (R02102, EC 3.1.3.5). Catalysed by 5'-nucleotidase: TAO_1295; 5'/3'-nucleotidase: TAO_0696.
dTMP => Thymidine. dTMP + H2O <=> Thymidine + Orthophosphate (R01569, EC 3.1.3.5). Catalysed by 5'-nucleotidase: TAO_1295; 5'/3'-nucleotidase: TAO_0696.
dTTP => dTMP. dTTP + H2O <=> dTMP + Diphosphate (R11323, EC 3.6.1.9, 3.6.1.-). Catalysed by nucleoside triphosphate diphosphatase: TAO_0925; nucleoside triphosphate pyrophosphatase: TAO_0537.
UTP => UMP. UTP + H2O <=> UMP + Diphosphate (R00662, EC 3.6.1.9, 3.6.1.-). Catalysed by nucleoside triphosphate diphosphatase: TAO_0925; nucleoside triphosphate pyrophosphatase: TAO_0537.
CTP => CMP. CTP + H2O <=> CMP + Diphosphate (R00515, EC 3.6.1.9, 3.6.1.-). Catalysed by nucleoside triphosphate diphosphatase: TAO_0925; nucleoside triphosphate pyrophosphatase: TAO_0537.
CMP => Cytidine. CMP + H2O <=> Cytidine + Orthophosphate (R00511, EC 3.1.3.5). Catalysed by 5'-nucleotidase: TAO_1295; 5'/3'-nucleotidase: TAO_0696.
CMP <=> CDP. ATP + CMP <=> ADP + CDP (R00512, EC 2.7.4.25). Catalysed by CMP/dCMP kinase: TAO_0871.
dCMP => Deoxycytidine. dCMP + H2O <=> Deoxycytidine + Orthophosphate (R01664, EC 3.1.3.5). Catalysed by 5'-nucleotidase: TAO_1295; 5'/3'-nucleotidase: TAO_0696.
dCMP <=> dCDP. ATP + dCMP <=> ADP + dCDP (R01665, EC 2.7.4.25). Catalysed by CMP/dCMP kinase: TAO_0871.
2'-Deoxy-5-hydroxymethylcytidine-5'-diphosphate => 2'-Deoxy-5-hydroxymethylcytidine-5'-triphosphate. 2'-Deoxy-5-hydroxymethylcytidine-5'-diphosphate + ATP <=> 2'-Deoxy-5-hydroxymethylcytidine-5'-triphosphate + ADP (R00139, EC 2.7.4.6). Catalysed by nucleoside-diphosphate kinase: TAO_1413.
dCTP => dUTP. dCTP + H2O <=> dUTP + Ammonia (R02325, EC 3.5.4.13). Catalysed by dCTP deaminase: TAO_1442.
3'-UMP => Uridine. 3'-UMP + H2O <=> Uridine + Orthophosphate (R01877, EC 3.1.3.6). Catalysed by 5'/3'-nucleotidase: TAO_0696.
3'-CMP => Cytidine. 3'-CMP + H2O <=> Cytidine + Orthophosphate (R02370, EC 3.1.3.6). Catalysed by 5'/3'-nucleotidase: TAO_0696.

Compounds on the reference map, across all species
UDP; DNA; RNA; CMP; CTP; L-Glutamine; UTP; Urea; beta-Alanine; UMP; Uracil; CDP; 5-Phospho-alpha-D-ribose 1-diphosphate; Carbamoyl phosphate; Thymine; Thymidine; 3-Oxopropanoate; dCMP; Orotate; Uridine; (S)-Dihydroorotate; dTDP; dTMP; dUMP; Cytosine; Malonate; 5,6-Dihydrouracil; N-Carbamoyl-L-aspartate; dCTP; dTTP; dUTP; Cytidine; Deoxyuridine; 2-Deoxy-D-ribose 1-phosphate; dCDP; Barbiturate; Deoxycytidine; 3',5'-Cyclic CMP; 3-Hydroxypropanoate; Orotidine 5'-phosphate; Pseudouridine 5'-phosphate; (R)-3-Amino-2-methylpropanoate; dUDP; 3'-UMP; Carbamate; Pseudouridine; Methylmalonate; 2',3'-Cyclic CMP; 2',3'-Cyclic UMP; 5-Methylcytosine; 3-Ureidopropionate; 5-Hydroxymethyldeoxycytidylate; 5-Methylbarbiturate; 3'-CMP; P1,P4-Bis(5'-uridyl) tetraphosphate; 2'-Deoxy-5-hydroxymethylcytidine-5'-diphosphate; 2'-Deoxy-5-hydroxymethylcytidine-5'-triphosphate; 3-Oxo-3-ureidopropanoate; (Z)-3-Ureidoacrylate peracid; (Z)-3-Peroxyaminoacrylate; Aminoacrylate; Ureidoacrylate; 3-Oxo-3-ureidoisobutyrate; (R)-5,6-Dihydrothymine; (R)-3-Ureidoisobutyrate; 3',5'-Cyclic UMP

Name of this pathway: Pyrimidine metabolism - Candidatus Nitrosoglobus terrae
KEGG pathway ntt00240
Class: Metabolism > Nucleotide metabolism

Modules complete in this genome
Pyrimidine ribonucleotide biosynthesis, UMP => UDP/UTP,CDP/CTP (M00052)
Deoxyribonucleotide biosynthesis, ADP/GDP/CDP/UDP => dATP/dGTP/dCTP/dUTP (M00053)
Pyrimidine deoxyribonucleotide biosynthesis, UDP => dTTP (M00938)

Related pathways
Pentose phosphate pathway; Arginine biosynthesis; Alanine, aspartate and glutamate metabolism; Valine, leucine and isoleucine degradation; beta-Alanine metabolism
